L-threonine biosynthesis in Diplocarpon coronariae

Class: Amino-acid biosynthesis. Proteins placed by automatic annotation (unreviewed entries).

Sub-pathway: L-threonine from L-aspartate
Step 3 of 5: homoserine dehydrogenase (EC 1.1.1.3). Genes: B2J93_2666 (A0A218Z6W0)
  L-homoserine + NADP(+) = L-aspartate 4-semialdehyde + NADPH + H(+) [RHEA:15761]
Step 4 of 5: homoserine kinase (EC 2.7.1.39). Genes: B2J93_624 (A0A218ZBF9)
  L-homoserine + ATP = O-phospho-L-homoserine + ADP + H(+) [RHEA:13985]
Step 5 of 5: threonine synthase (EC 4.2.3.1). Genes: B2J93_1565 (A0A218Z3L0)
  O-phospho-L-homoserine + H2O = L-threonine + phosphate [RHEA:10840]
